Organism: Lysinibacillus composti. Proteins placed by automatic annotation (unreviewed entries).

Sub-pathway: glutaryl-CoA from L-lysine
Step 6 of 6: dihydrolipoyllysine-residue succinyltransferase (EC 2.3.1.61). Genes: odhB (EBB45_04085, A0A3N9UV83)
  N(6)-[(R)-dihydrolipoyl]-L-lysyl-[protein] + succinyl-CoA = N(6)-[(R)-S(8)-succinyldihydrolipoyl]-L-lysyl-[protein] + CoA [RHEA:15213]

Pathway: L-lysine degradation via saccharopine pathway (amino-acid degradation) in Lysinibacillus composti.
